# Pentose and glucuronate interconversions - Shewanella oncorhynchi
KEGG pathway sog00040
Organism: Shewanella oncorhynchi (Prokaryotes > Bacteria > other Gammaproteobacteria > Shewanella)
The steps and any description are KEGG's general ones. This genome's genes are matched to them by orthology.
Class: Metabolism > Carbohydrate metabolism

Reactions
- UDP-glucose <=> UDP-glucuronate. UDP-glucose + H2O + 2 NAD+ <=> UDP-glucuronate + 2 NADH + 2 H+ (R00286, EC 1.1.1.22). Catalysed by UDPglucose 6-dehydrogenase: RA178_07570.
- D-Glucose 1-phosphate => UDP-glucose. UTP + D-Glucose 1-phosphate <=> Diphosphate + UDP-glucose (R00289, EC 2.7.7.9). Catalysed by UTP--glucose-1-phosphate uridylyltransferase: galU (RA178_14980).
- D-Ribulose 5-phosphate <=> D-Xylulose 5-phosphate (R01529, EC 5.1.3.1). Catalysed by ribulose-phosphate 3-epimerase: rpe (RA178_20735).
